Pathway: Oxidative phosphorylation - Mucilaginibacter sediminis
KEGG pathway msew00190
Organism: Mucilaginibacter sediminis (Prokaryotes > Bacteria > Bacteroidota > Mucilaginibacter)
The steps and any description are KEGG's general ones. This genome's genes are matched to them by orthology.
Only part of this genome's gene assignments is listed here.
Class: Metabolism > Energy metabolism

## Reactions
- Ubiquinone + NADH + H+ => Ubiquinol + NAD+. Ubiquinone + NADH + H+ + 4 H+ <=> Ubiquinol + NAD+ + 4 H+ (R11945, EC 7.1.1.2). Catalysed by NADH-quinone oxidoreductase subunit F: nuoF (ACFGVS_25000); NADH-quinone oxidoreductase subunit H: nuoH (ACFGVS_25010).

## Other genes on the map
- atpA (ACFGVS_15435): F-type H+/Na+-transporting ATPase subunit alpha [K02111; EC 7.1.2.2, 7.2.2.1]
- atpD (ACFGVS_14460): F-type H+/Na+-transporting ATPase subunit beta [K02112; EC 7.1.2.2, 7.2.2.1]
